XMP biosynthesis via salvage pathway in Arsenicitalea aurantiaca

Class: Purine metabolism. Proteins placed by automatic annotation (unreviewed entries).

Sub-pathway: XMP from xanthine
Step 1 of 1: xanthine phosphoribosyltransferase (EC 2.4.2.22); hypoxanthine phosphoribosyltransferase (EC 2.4.2.8). Genes: gpt (EMQ25_08055, A0A433XG19)
  XMP + diphosphate = xanthine + 5-phospho-alpha-D-ribose 1-diphosphate [RHEA:10800]
  IMP + diphosphate = hypoxanthine + 5-phospho-alpha-D-ribose 1-diphosphate [RHEA:17973]
  GMP + diphosphate = guanine + 5-phospho-alpha-D-ribose 1-diphosphate [RHEA:25424]
